L-leucine biosynthesis in Klebsiella pneumoniae IS43

Class: Amino-acid biosynthesis. Proteins placed by automatic annotation (unreviewed entries).

Sub-pathway: L-leucine from 3-methyl-2-oxobutanoate
Step 1 of 4: 2-isopropylmalate synthase (EC 2.3.3.13). Genes: leuA (W1DFN9)
  3-methyl-2-oxobutanoate + acetyl-CoA + H2O = (2S)-2-isopropylmalate + CoA + H(+) [RHEA:21524]
Step 2 of 4: 3-isopropylmalate dehydratase (EC 4.2.1.33). Genes: leuC (W1DDQ0), leuD (W1DFJ4)
  (2R,3S)-3-isopropylmalate = (2S)-2-isopropylmalate [RHEA:32287]
Step 3 of 4: 3-isopropylmalate dehydrogenase (EC 1.1.1.85). Genes: W1DHM8
  (2R,3S)-3-isopropylmalate + NAD(+) = 4-methyl-2-oxopentanoate + CO2 + NADH [RHEA:32271]
Step 4 of 4: branched-chain-amino-acid transaminase (EC 2.6.1.42). Genes: ilvE (W1DGB5)
  L-valine + 2-oxoglutarate = 3-methyl-2-oxobutanoate + L-glutamate [RHEA:24813]
  L-isoleucine + 2-oxoglutarate = (S)-3-methyl-2-oxopentanoate + L-glutamate [RHEA:24801]
  L-leucine + 2-oxoglutarate = 4-methyl-2-oxopentanoate + L-glutamate [RHEA:18321]
